Organism: Alginatibacterium sediminis. Proteins placed by automatic annotation (unreviewed entries).

Sub-pathway: pyridoxine 5'-phosphate from D-erythrose 4-phosphate
Step 1 of 5: erythrose-4-phosphate dehydrogenase (EC 1.2.1.72). Genes: epd (DBZ36_10830, A0A420EDZ4)
  D-erythrose 4-phosphate + NAD(+) + H2O = 4-phospho-D-erythronate + NADH + 2 H(+) [RHEA:12056]
Step 2 of 5: 4-phosphoerythronate dehydrogenase (EC 1.1.1.290). Genes: pdxB (DBZ36_03785, A0A420EFY5)
  4-phospho-D-erythronate + NAD(+) = (R)-3-hydroxy-2-oxo-4-phosphooxybutanoate + NADH + H(+) [RHEA:18829]
Step 3 of 5: phosphoserine transaminase (EC 2.6.1.52). Genes: serC (DBZ36_03150, A0A420EFL2)
  O-phospho-L-serine + 2-oxoglutarate = 3-phosphooxypyruvate + L-glutamate [RHEA:14329]
  4-(phosphooxy)-L-threonine + 2-oxoglutarate = (R)-3-hydroxy-2-oxo-4-phosphooxybutanoate + L-glutamate [RHEA:16573]
Step 4 of 5: 4-hydroxythreonine-4-phosphate dehydrogenase (EC 1.1.1.262). Genes: pdxA (DBZ36_18005, A0A420E7B5)
  4-(phosphooxy)-L-threonine + NAD(+) = 3-amino-2-oxopropyl phosphate + CO2 + NADH [RHEA:32275]
Step 5 of 5: pyridoxine 5'-phosphate synthase (EC 2.6.99.2). Genes: pdxJ (DBZ36_09390, A0A420ED00)
  3-amino-2-oxopropyl phosphate + 1-deoxy-D-xylulose 5-phosphate = pyridoxine 5'-phosphate + phosphate + 2 H2O + H(+) [RHEA:15265]

Pathway: pyridoxine 5'-phosphate biosynthesis (cofactor biosynthesis) in Alginatibacterium sediminis.
